[Enterobacter] lignolyticus SCF1
================================

Carbohydrate-active enzymes of this genome, by CAZy family (locus or protein name [GenBank protein]).
Taxonomy ID: 701347
Lineage: cellular organisms; Bacteria; Pseudomonadati; Pseudomonadota; Gammaproteobacteria; Enterobacterales; Enterobacteriaceae; Pluralibacter; [Enterobacter] lignolyticus; [Enterobacter] lignolyticus SCF1
Glycoside Hydrolases (GH) in 46 proteins; GlycosylTransferases (GT) in 49 proteins; Polysaccharide Lyases (PL) in 2 proteins; Carbohydrate Esterases (CE) in 5 proteins; Carbohydrate-Binding Modules (CBM) in 8 proteins

GH1
  Entcl_0851 [ADO47125.1]
  Entcl_1274 [ADO47540.1]
  Entcl_0991 [ADO47263.1]
  Entcl_3004 [ADO49250.1]
GH2
  Entcl_2579 [ADO48829.1]
  Entcl_3339 [ADO49584.1]
  Entcl_0624 [ADO46901.1]
GH3
  Entcl_1570 [ADO47831.1]
  Entcl_2687 [ADO48935.1]
GH4
  Entcl_2544 [ADO48794.1]
  Entcl_3271 [ADO49517.1]
GH8
  Entcl_0212 [ADO46490.1]
GH13
  Entcl_3913 [ADO50152.1]
  Entcl_0170 [ADO46448.1]
GH18+CBM5+CBM5
  Entcl_2926 [ADO49173.1]
GH19+CBM73
  Entcl_2924 [ADO49171.1]
GH20
  Entcl_3908 [ADO50147.1]
GH23
  Entcl_3731 [ADO49972.1]
  Entcl_0792 [ADO47067.1]
  Entcl_1003 [ADO47275.1]
  Entcl_1189 [ADO47456.1]
  Entcl_2003 [ADO48258.1]
  Entcl_2925 [ADO49172.1]
  Entcl_4105 [ADO50338.1]
GH23+CBM50+CBM50
  Entcl_3529 [ADO49771.1]
GH24
  Entcl_1137 [ADO47404.1]
GH31
  Entcl_2998 [ADO49245.1]
  Entcl_0081 [ADO46359.1]
GH35
  Entcl_4037 [ADO50271.1]
GH37
  Entcl_2006 [ADO48261.1]
GH38
  Entcl_3090 [ADO49336.1]
GH63
  Entcl_0620 [ADO46897.1]
GH73
  Entcl_2711 [ADO48959.1]
GH77
  Entcl_0319 [ADO46597.1]
GH88
  Entcl_0765 [ADO47040.1]
GH102
  Entcl_0914 [ADO47186.1]
GH103
  Entcl_1026 [ADO47298.1]
GH105
  Entcl_3262 [ADO49508.1]
GH154
  Entcl_0763 [ADO47038.1]
GH186
  Entcl_2740 [ADO48988.1]
  Entcl_2229 [ADO48483.1]
GHnc
  Entcl_0171 [ADO46449.1]
  Entcl_2696 [ADO48944.1]
GT2
  Entcl_0210 [ADO46488.1]
  Entcl_0248 [ADO46526.1]
  Entcl_0115 [ADO46393.1]
  Entcl_0117 [ADO46395.1]
  Entcl_0263 [ADO46541.1]
  Entcl_0999 [ADO47271.1]
  Entcl_1631 [ADO47891.1]
  Entcl_1635 [ADO47895.1]
  Entcl_1659 [ADO47919.1]
  Entcl_1663 [ADO47923.1]
  Entcl_2573 [ADO48823.1]
  Entcl_2739 [ADO48987.1]
  Entcl_3738 [ADO49979.1]
  Entcl_0127 [ADO46405.1]
GT4
  Entcl_1646 [ADO47906.1]
  Entcl_0118 [ADO46396.1]
  Entcl_1640 [ADO47900.1]
  Entcl_0119 [ADO46397.1]
  Entcl_1633 [ADO47893.1]
  Entcl_0578 [ADO46855.1]
GT5
  Entcl_0311 [ADO46589.1]
GT9
  Entcl_0121 [ADO46399.1]
  Entcl_0120 [ADO46398.1]
  Entcl_0122 [ADO46400.1]
GT19
  Entcl_3555 [ADO49796.1]
GT20
  Entcl_1591 [ADO47852.1]
GT26
  Entcl_4236 [ADO50469.1]
GT28
  Entcl_3636 [ADO49877.1]
GT30
  Entcl_0116 [ADO46394.1]
GT32
  Entcl_2305 [ADO48557.1]
GT35
  Entcl_0318 [ADO46596.1]
  Entcl_0312 [ADO46590.1]
  Entcl_2584 [ADO48834.1]
GT51
  Entcl_0338 [ADO46616.1]
  Entcl_0489 [ADO46767.1]
  Entcl_1230 [ADO47497.1]
  Entcl_3585 [ADO49826.1]
GT56
  Entcl_4238 [ADO50471.1]
GT83
  Entcl_0251 [ADO46529.1]
GT107+GT107
  Entcl_3735 [ADO49976.1]
GT119
  Entcl_3637 [ADO49878.1]
  Entcl_3162 [ADO49408.1]
GT120
  Entcl_4237 [ADO50470.1]
GT121
  Entcl_0126 [ADO46404.1]
GTnc
  Entcl_0128 [ADO46406.1]
  Entcl_1657 [ADO47917.1]
  Entcl_3001 [ADO49248.1]
GTnc+GT2
  Entcl_1656 [ADO47916.1]
PL17
  Entcl_3096 [ADO49342.1]
PL38
  Entcl_3095 [ADO49341.1]
CE8
  Entcl_3059 [ADO49305.1]
CE9
  Entcl_0558 [ADO46835.1]
  Entcl_3138 [ADO49384.1]
  Entcl_4299 [ADO50532.1]
CE11
  Entcl_3630 [ADO49871.1]
CBM34+GH13
  Entcl_3416 [ADO49661.1]
CBM48+GH13
  Entcl_0308 [ADO46586.1]
  Entcl_0309 [ADO46587.1]
CBM50
  Entcl_0864 [ADO47138.1]
  Entcl_0958 [ADO47230.1]